# DNA damage response > DNA damage sensing and signalling > DNA damage checkpoint activation > 9-1-1 DNA damage sensor complex > component RAD1-LIKE

Organism: Elaeis guineensis
Source: MapMan bin assignment (PLAZA 5.0)

Genes assigned to this bin (1):
- p5.00_sc00053_p0064

Identifier: 14.1.3.2.2
Parent bin: DNA damage response > DNA damage sensing and signalling > DNA damage checkpoint activation > 9-1-1 DNA damage sensor complex
